S-adenosyl-L-methionine biosynthesis in Roseospira visakhapatnamensis

Class: Amino-acid biosynthesis. Proteins placed by automatic annotation (unreviewed entries).

Sub-pathway: S-adenosyl-L-methionine from L-methionine
Step 1 of 1: methionine adenosyltransferase (EC 2.5.1.6). Genes: metK (GGD89_001945, A0A7W6W9U6)
  L-methionine + ATP + H2O = S-adenosyl-L-methionine + phosphate + diphosphate [RHEA:21080]
